Clusters of the STRING functional association network
Organism: Streptomyces sclerotialus

Mixed, incl. Modulation by symbiont of host cellular process, and CorA-like Mg2+ transporter protein: GCA_000720555_01487; GCA_000720555_01488; GCA_000720555_01489; GCA_000720555_04762; GCA_000720555_04763; GCA_000720555_05293; GCA_000720555_05294
Alpha/beta hydrolase, and Short C-terminal domain: GCA_000720555_04282; GCA_000720555_04283; GCA_000720555_04284; GCA_000720555_04288; GCA_000720555_04289
Mixed, incl. PAC2 family, and EutQ-like cupin domain: GCA_000720555_06922; GCA_000720555_06924; GCA_000720555_06965; GCA_000720555_06966; GCA_000720555_06968
Mixed, incl. NUDIX domain, and Aminotransferase: GCA_000720555_04468; GCA_000720555_04469; GCA_000720555_04470; GCA_000720555_04471; GCA_000720555_04473
Mixed, incl. Cell division protein SepF, and Nucleoside triphosphate catabolic process: GCA_000720555_06083; GCA_000720555_06084; GCA_000720555_06085; GCA_000720555_06086; GCA_000720555_06087
Mostly uncharacterized, incl. Porin activity, and MEDS: MEthanogen/methylotroph, DcmR Sensory domain: GCA_000720555_00248; GCA_000720555_00547; GCA_000720555_00552; GCA_000720555_00635; GCA_000720555_00876; GCA_000720555_00975; GCA_000720555_01111; GCA_000720555_01312; GCA_000720555_01325; GCA_000720555_01352; GCA_000720555_01353; GCA_000720555_01447; GCA_000720555_01599; GCA_000720555_01658; GCA_000720555_01659; GCA_000720555_01812; GCA_000720555_01813; GCA_000720555_01814; GCA_000720555_01816; GCA_000720555_01854; GCA_000720555_02100; GCA_000720555_02208; GCA_000720555_02271; GCA_000720555_02304; GCA_000720555_02361; GCA_000720555_02713; GCA_000720555_02881; GCA_000720555_03157; GCA_000720555_03308; GCA_000720555_03533; GCA_000720555_03534; GCA_000720555_03962; GCA_000720555_04114; GCA_000720555_04439; GCA_000720555_04474; GCA_000720555_04612; GCA_000720555_04613; GCA_000720555_05187; GCA_000720555_05414; GCA_000720555_05554; GCA_000720555_05622; GCA_000720555_05956; GCA_000720555_05957; GCA_000720555_06232; GCA_000720555_06265; GCA_000720555_06474; GCA_000720555_06918
Mostly uncharacterized, incl. Porin activity, and MEDS: MEthanogen/methylotroph, DcmR Sensory domain: GCA_000720555_00248; GCA_000720555_00547; GCA_000720555_00552; GCA_000720555_00635; GCA_000720555_00876; GCA_000720555_00975; GCA_000720555_01111; GCA_000720555_01312; GCA_000720555_01325; GCA_000720555_01352; GCA_000720555_01353; GCA_000720555_01447; GCA_000720555_01599; GCA_000720555_01658; GCA_000720555_01659; GCA_000720555_01816; GCA_000720555_01854; GCA_000720555_02100; GCA_000720555_02208; GCA_000720555_02271; GCA_000720555_02304; GCA_000720555_02361; GCA_000720555_02713; GCA_000720555_02881; GCA_000720555_03157; GCA_000720555_03308; GCA_000720555_03533; GCA_000720555_03534; GCA_000720555_03962; GCA_000720555_04114; GCA_000720555_04439; GCA_000720555_04474; GCA_000720555_05187; GCA_000720555_05414; GCA_000720555_05554; GCA_000720555_05622; GCA_000720555_05956; GCA_000720555_05957; GCA_000720555_06232; GCA_000720555_06265; GCA_000720555_06474; GCA_000720555_06918
Mostly uncharacterized, incl. Porin activity, and MEDS: MEthanogen/methylotroph, DcmR Sensory domain: GCA_000720555_00248; GCA_000720555_00547; GCA_000720555_00552; GCA_000720555_00635; GCA_000720555_00876; GCA_000720555_00975; GCA_000720555_01111; GCA_000720555_01447; GCA_000720555_01599; GCA_000720555_01658; GCA_000720555_01659; GCA_000720555_01854; GCA_000720555_02100; GCA_000720555_02304; GCA_000720555_02361; GCA_000720555_02881; GCA_000720555_03157; GCA_000720555_03962; GCA_000720555_04114; GCA_000720555_04439; GCA_000720555_05187; GCA_000720555_05414; GCA_000720555_05554; GCA_000720555_05622; GCA_000720555_05956; GCA_000720555_05957; GCA_000720555_06918
Mostly uncharacterized, incl. Imidazolonepropionase activity, and Protein of unknown function (DUF4239): GCA_000720555_00552; GCA_000720555_00635; GCA_000720555_00876; GCA_000720555_00975; GCA_000720555_01111; GCA_000720555_01447; GCA_000720555_01658; GCA_000720555_01659; GCA_000720555_01854; GCA_000720555_02100; GCA_000720555_02304; GCA_000720555_02361; GCA_000720555_03157; GCA_000720555_03962; GCA_000720555_04114; GCA_000720555_05187; GCA_000720555_05414; GCA_000720555_05554; GCA_000720555_05622; GCA_000720555_05956; GCA_000720555_05957
Mostly uncharacterized, incl. Protein of unknown function (DUF4239), and Regulation of ATP-dependent activity: GCA_000720555_00635; GCA_000720555_00876; GCA_000720555_00975; GCA_000720555_01447; GCA_000720555_01854; GCA_000720555_03157; GCA_000720555_03962; GCA_000720555_04114; GCA_000720555_05414; GCA_000720555_05554; GCA_000720555_05622; GCA_000720555_05956; GCA_000720555_05957
Mixed, incl. Protein of unknown function (DUF4239), and Putative restriction endonuclease: GCA_000720555_00876; GCA_000720555_00975; GCA_000720555_01447; GCA_000720555_05414; GCA_000720555_05554
Mixed, incl. Imidazolonepropionase activity, and Porin activity: GCA_000720555_00552; GCA_000720555_01111; GCA_000720555_01658; GCA_000720555_01659; GCA_000720555_02100; GCA_000720555_02304; GCA_000720555_02361; GCA_000720555_05187
Mixed, incl. Periplasmic binding protein, and Tetratricopeptide repeat: GCA_000720555_01312; GCA_000720555_01325; GCA_000720555_02208; GCA_000720555_02713; GCA_000720555_03308; GCA_000720555_03533; GCA_000720555_03534; GCA_000720555_04474; GCA_000720555_06232; GCA_000720555_06265
Mixed, incl. Periplasmic binding protein, and DNA methylation on adenine: GCA_000720555_01325; GCA_000720555_03533; GCA_000720555_03534; GCA_000720555_04474; GCA_000720555_06265
TGS domain, and Ppx/GppA phosphatase family: GCA_000720555_03513; GCA_000720555_04017; GCA_000720555_04020; GCA_000720555_04021; GCA_000720555_04493; GCA_000720555_05616
Mixed, incl. Trm112p-like protein, and Putative S-adenosyl-L-methionine-dependent methyltransferase: GCA_000720555_04316; GCA_000720555_04317; GCA_000720555_04318; GCA_000720555_04319; GCA_000720555_04320; GCA_000720555_04321; GCA_000720555_04322; GCA_000720555_04323; GCA_000720555_04324; GCA_000720555_04325
Mixed, incl. Demethylmenaquinone methyltransferase activity, and Capsule organization: GCA_000720555_04316; GCA_000720555_04317; GCA_000720555_04318; GCA_000720555_04319; GCA_000720555_04322
Mixed, incl. Acetyltransferase (GNAT) domain, and Polysaccharide biosynthesis C-terminal domain: GCA_000720555_06271; GCA_000720555_06272; GCA_000720555_06273; GCA_000720555_06274; GCA_000720555_06275; GCA_000720555_06276
Mixed, incl. NACHT domain, and Domain of unknown function (DUF4142): GCA_000720555_01939; GCA_000720555_01940; GCA_000720555_01941; GCA_000720555_02221; GCA_000720555_02879; GCA_000720555_02880; GCA_000720555_02882; GCA_000720555_02884; GCA_000720555_03027; GCA_000720555_05633; GCA_000720555_05634; GCA_000720555_05731; GCA_000720555_05732; GCA_000720555_05733; GCA_000720555_05734; GCA_000720555_05735; GCA_000720555_05736; GCA_000720555_05952
Mixed, incl. Domain of unknown function (DUF4142), and Hydrocarbon catabolic process: GCA_000720555_02879; GCA_000720555_02880; GCA_000720555_02882; GCA_000720555_02884; GCA_000720555_03027; GCA_000720555_05731; GCA_000720555_05732; GCA_000720555_05733; GCA_000720555_05734; GCA_000720555_05735; GCA_000720555_05736; GCA_000720555_05952
Mixed, incl. Hydrocarbon catabolic process, and Domain of unknown function (DUF4142): GCA_000720555_02879; GCA_000720555_02880; GCA_000720555_02882; GCA_000720555_02884; GCA_000720555_03027
Mixed, incl. Domain of unknown function (DUF4142), and DNA topoisomerase type I (single strand cut, ATP-independent) activity: GCA_000720555_05731; GCA_000720555_05732; GCA_000720555_05733; GCA_000720555_05734; GCA_000720555_05735; GCA_000720555_05736
Mixed, incl. NACHT domain, and Methyltransferase domain: GCA_000720555_01939; GCA_000720555_01940; GCA_000720555_01941; GCA_000720555_02221; GCA_000720555_05633; GCA_000720555_05634
Mostly uncharacterized, incl. Cell killing, and Glycosyl transferase family 2: GCA_000720555_00428; GCA_000720555_00447; GCA_000720555_00966; GCA_000720555_01436; GCA_000720555_01717; GCA_000720555_02010; GCA_000720555_02011; GCA_000720555_02091; GCA_000720555_02829; GCA_000720555_02830; GCA_000720555_02831; GCA_000720555_02832; GCA_000720555_02833; GCA_000720555_02834; GCA_000720555_02835; GCA_000720555_02857; GCA_000720555_02858; GCA_000720555_03297; GCA_000720555_06021; GCA_000720555_06290; GCA_000720555_06697
Mixed, incl. Cell killing, and Biotin synthase activity: GCA_000720555_00428; GCA_000720555_00447; GCA_000720555_00966; GCA_000720555_01436; GCA_000720555_02010; GCA_000720555_02011; GCA_000720555_02091; GCA_000720555_02857; GCA_000720555_02858; GCA_000720555_06021; GCA_000720555_06290; GCA_000720555_06697
Cell killing, and Biotin synthase activity: GCA_000720555_02010; GCA_000720555_02011; GCA_000720555_02857; GCA_000720555_02858; GCA_000720555_06290
Mixed, incl. PAP2 superfamily, and AAA domain: GCA_000720555_02830; GCA_000720555_02831; GCA_000720555_02832; GCA_000720555_02833; GCA_000720555_02834
Mixed, incl. TatD related DNase, and rRNA (adenine) methyltransferase activity: GCA_000720555_03968; GCA_000720555_03969; GCA_000720555_03970; GCA_000720555_03971; GCA_000720555_03972
Mixed, incl. Putative restriction endonuclease, and Helix-turn-helix XRE-family like proteins: GCA_000720555_00538; GCA_000720555_00539; GCA_000720555_00540; GCA_000720555_00541; GCA_000720555_00714; GCA_000720555_01036; GCA_000720555_01059; GCA_000720555_01060; GCA_000720555_01181; GCA_000720555_01247; GCA_000720555_01248; GCA_000720555_01249; GCA_000720555_01250; GCA_000720555_01308; GCA_000720555_01309; GCA_000720555_01583; GCA_000720555_01930; GCA_000720555_01931; GCA_000720555_01932; GCA_000720555_01945; GCA_000720555_02094; GCA_000720555_02195; GCA_000720555_02256; GCA_000720555_02257; GCA_000720555_02258; GCA_000720555_03007; GCA_000720555_03479; GCA_000720555_03831; GCA_000720555_04281; GCA_000720555_04375; GCA_000720555_04376; GCA_000720555_04377; GCA_000720555_04378; GCA_000720555_04935; GCA_000720555_05321; GCA_000720555_05514; GCA_000720555_05516; GCA_000720555_05517; GCA_000720555_05527; GCA_000720555_05573; GCA_000720555_05578; GCA_000720555_05579; GCA_000720555_06472; GCA_000720555_06473; GCA_000720555_06606; GCA_000720555_06800; GCA_000720555_07011; GCA_000720555_07012; GCA_000720555_07068; GCA_000720555_07069
Mixed, incl. Putative restriction endonuclease, and Peptidase inhibitor family I36: GCA_000720555_01181; GCA_000720555_01247; GCA_000720555_01248; GCA_000720555_01249; GCA_000720555_01250; GCA_000720555_01308; GCA_000720555_01309; GCA_000720555_01583; GCA_000720555_02195; GCA_000720555_03007; GCA_000720555_03831; GCA_000720555_04281; GCA_000720555_04375; GCA_000720555_04376; GCA_000720555_04377; GCA_000720555_04378; GCA_000720555_04935; GCA_000720555_05321; GCA_000720555_05516; GCA_000720555_05527; GCA_000720555_05573; GCA_000720555_05578; GCA_000720555_05579; GCA_000720555_06472; GCA_000720555_06473; GCA_000720555_06606; GCA_000720555_06800; GCA_000720555_07011; GCA_000720555_07012; GCA_000720555_07068; GCA_000720555_07069
Mixed, incl. Putative restriction endonuclease, and Peptidase inhibitor family I36: GCA_000720555_01181; GCA_000720555_01247; GCA_000720555_01308; GCA_000720555_01309; GCA_000720555_01583; GCA_000720555_02195; GCA_000720555_03007; GCA_000720555_03831; GCA_000720555_04281; GCA_000720555_04375; GCA_000720555_04376; GCA_000720555_04377; GCA_000720555_04378; GCA_000720555_04935; GCA_000720555_05321; GCA_000720555_05516; GCA_000720555_05527; GCA_000720555_06472; GCA_000720555_06473; GCA_000720555_06606; GCA_000720555_06800; GCA_000720555_07011; GCA_000720555_07012; GCA_000720555_07068; GCA_000720555_07069
Putative restriction endonuclease, and Protein of unknown function (DUF2690): GCA_000720555_01181; GCA_000720555_01247; GCA_000720555_01308; GCA_000720555_01309; GCA_000720555_02195; GCA_000720555_03007; GCA_000720555_03831; GCA_000720555_04935; GCA_000720555_05516; GCA_000720555_06606; GCA_000720555_06800; GCA_000720555_07068; GCA_000720555_07069
Putative restriction endonuclease: GCA_000720555_01181; GCA_000720555_01308; GCA_000720555_01309; GCA_000720555_03007; GCA_000720555_06800
Mostly uncharacterized, incl. Peptidase inhibitor family I36, and Berberine and berberine like: GCA_000720555_01583; GCA_000720555_04281; GCA_000720555_04375; GCA_000720555_04376; GCA_000720555_04377; GCA_000720555_04378; GCA_000720555_05321; GCA_000720555_05527; GCA_000720555_06472; GCA_000720555_06473; GCA_000720555_07011; GCA_000720555_07012
Mixed, incl. Peptidase inhibitor family I36, and Ricin-type beta-trefoil: GCA_000720555_04281; GCA_000720555_05321; GCA_000720555_05527; GCA_000720555_07011; GCA_000720555_07012
Mixed, incl. Regulation of secretion, and Dienelactone hydrolase family: GCA_000720555_00539; GCA_000720555_00540; GCA_000720555_00541; GCA_000720555_00714; GCA_000720555_01036; GCA_000720555_01059; GCA_000720555_01060; GCA_000720555_01930; GCA_000720555_01931; GCA_000720555_01932; GCA_000720555_01945; GCA_000720555_02094; GCA_000720555_02256; GCA_000720555_02257; GCA_000720555_02258; GCA_000720555_03479; GCA_000720555_05514; GCA_000720555_05517
Mixed, incl. Regulation of secretion, and Clavulanic acid biosynthesis: GCA_000720555_00539; GCA_000720555_00540; GCA_000720555_00541; GCA_000720555_01930; GCA_000720555_01931; GCA_000720555_01932; GCA_000720555_01945; GCA_000720555_02094; GCA_000720555_02256; GCA_000720555_02257; GCA_000720555_02258; GCA_000720555_03479
